Pathway: Quorum sensing - Vibrio kanaloae
KEGG pathway vka02024
Organism: Vibrio kanaloae (Prokaryotes > Bacteria > other Gammaproteobacteria > Vibrio)
Genes are placed on KEGG's reference pathway by orthology. The organism may not use every step.
Class: Cellular Processes > Cellular community - prokaryotes

Quorum sensing (QS) is a regulatory system that allows bacteria to share information about cell density and adjust gene expression accordingly. All QS bacteria produce and release chemical signal molecules called autoinducers (AIs) that increase in concentration as a function of cell density. The most commonly studied AIs belong to one of the following three categories: acylated homoserine lactones, also referred to as AI-1, used by Gram-negative bacteria; peptide signals, used by Gram-positive bacteria; and AI-2, used by both Gram-negative and Gram-positive bacteria. QS can be divided into at least 4 steps: production of AIs by the bacterial cell; release of AIs, either actively or passively, into the surrounding environment; recognition of AIs by specific receptors; and leading to changes in gene regulation once they exceed a threshold concentration. The processes controlled by QS include virulence, competence, conjugation, antibiotic production, motility, sporulation, and biofilm formation.

Interactions and regulation (reference wiring, genes placed by orthology):
  Key: -> activation, -| inhibition, => induced expression, =| repressed expression, --- binding, -+- dissociation, ..> indirect effect, -/- lost interaction, ... state change.
  luxS is linked to the complex of BTD91_14560 [luxQ]/BTD91_15585 [luxQ] + BTD91_15590 [luxP] via AI-2
  the complex of BTD91_14560 [luxQ]/BTD91_15585 [luxQ] + BTD91_15590 [luxP] -> BTD91_01660 [luxU] (phosphorylation)
  BTD91_01660 [luxU] -> BTD91_01665 [luxO] (phosphorylation)
  BTD91_18330 [ainS] is linked to BTD91_18325 [luxN] via N-(3-Hydroxybutanoyl)-L-homoserine lactone
  BTD91_18325 [luxN] -> BTD91_01660 [luxU] (phosphorylation)
  BTD91_07540 [aphA] =| BTD91_09125 [hapR]
  luxS is linked to R-THMF (relation type not given)
  crp => zur

Genes:
  luxS (BTD91_09020): S-ribosylhomocysteine lyase [K07173; EC 4.4.1.21]
  BTD91_15590: autoinducer 2-binding periplasmic protein LuxP [K10910]
  BTD91_14560: response regulator [K10909; EC 2.7.13.3, 3.1.3.-]
  BTD91_15585: response regulator [K10909; EC 2.7.13.3, 3.1.3.-]
  BTD91_18330: acyl-homoserine-lactone synthase [K13062; EC 2.3.1.184]
  BTD91_18325: hybrid sensor histidine kinase/response regulator [K15850; EC 2.7.13.3, 3.1.3.-]
  cqsA (BTD91_12865): quorum-sensing autoinducer CAI-1 synthase [K10915; EC 2.3.-.-]
  BTD91_01660: Hpt domain-containing protein [K10911]
  BTD91_01665: sigma-54-dependent Fis family transcriptional regulator [K10912]
  hfq (BTD91_05035): RNA chaperone Hfq [K03666]
  BTD91_09125: TetR/AcrR family transcriptional regulator [K10913]
  BTD91_07540: PadR family transcriptional regulator [K10917]
  BTD91_00815: anthranilate synthase component 1 [K01657; EC 4.1.3.27]
  BTD91_00820: aminodeoxychorismate/anthranilate synthase component II [K01658; EC 4.1.3.27]
  BTD91_03600: 3-deoxy-7-phosphoheptulonate synthase [K01626; EC 2.5.1.54]
  BTD91_14210: 3-deoxy-7-phosphoheptulonate synthase [K01626; EC 2.5.1.54]
  aroG (BTD91_15485): 3-deoxy-7-phosphoheptulonate synthase AroG [K01626; EC 2.5.1.54]
  BTD91_17255: extracellular solute-binding protein [K02055]
  BTD91_17240: ABC transporter permease [K02053]
  BTD91_17245: ABC transporter permease subunit [K02054]
  BTD91_17235: ABC transporter ATP-binding protein [K02052]
  fadD (BTD91_02105): long-chain-fatty-acid--CoA ligase FadD [K01897; EC 6.2.1.3]
  BTD91_04475: long-chain fatty acid--CoA ligase [K01897; EC 6.2.1.3]
  BTD91_09560: AMP-binding protein [K01897; EC 6.2.1.3]
  BTD91_16160: AMP-binding protein [K01897; EC 6.2.1.3]
  crp (BTD91_07695): cAMP-activated global transcriptional regulator CRP [K10914]
  zur (BTD91_04940): zinc uptake transcriptional repressor Zur [K09823]
  BTD91_00600: GTP cyclohydrolase II [K01497; EC 3.5.4.25]
  ribD (BTD91_03080): bifunctional diaminohydroxyphosphoribosylaminopyrimidine deaminase/5-amino-6-(5-phosphoribosylamino)uracil reductase RibD [K11752; EC 3.5.4.26, 1.1.1.193]
  BTD91_01625: oligopeptide ABC transporter substrate-binding protein OppA [K15580]
  BTD91_16300: oligopeptide ABC transporter substrate-binding protein OppA [K15580]
  oppB (BTD91_01620): oligopeptide ABC transporter permease OppB [K15581]
  oppC (BTD91_01615): oligopeptide ABC transporter permease OppC [K15582]
  BTD91_01610: ABC transporter ATP-binding protein [K15583]
  BTD91_16670: ABC transporter ATP-binding protein [K10823, K15583]
  oppF (BTD91_01605): murein tripeptide/oligopeptide ABC transporter ATP binding protein OppF [K10823]
  BTD91_06020: ABC transporter substrate-binding protein [K02035]
  BTD91_09285: ABC transporter substrate-binding protein [K02035]
  BTD91_16715: ABC transporter substrate-binding protein [K02035]
  BTD91_06015: ABC transporter permease [K02033]
  BTD91_09280: ABC transporter permease [K02033]
  BTD91_16710: ABC transporter permease subunit [K02033, K02034]
  BTD91_06010: ABC transporter permease [K02034]
  BTD91_09275: ABC transporter permease [K02034]
  BTD91_06025: ABC transporter ATP-binding protein [K02031, K02032]
  BTD91_09270: ABC transporter ATP-binding protein [K02031]
  BTD91_16725: ATP-binding cassette domain-containing protein [K02031]
  BTD91_17285: ABC transporter ATP-binding protein [K02031]
  BTD91_09265: ABC transporter ATP-binding protein [K02032]
  BTD91_17290: ABC transporter ATP-binding protein [K02032]
  yidC (BTD91_06265): membrane protein insertase YidC [K03217]
  secE (BTD91_07165): preprotein translocase subunit SecE [K03073]
  secG (BTD91_09380): preprotein translocase subunit SecG [K03075]
  secY (BTD91_07910): preprotein translocase subunit SecY [K03076]
  yajC (BTD91_03385): preprotein translocase subunit YajC [K03210]
  secA (BTD91_04055): preprotein translocase subunit SecA [K03070; EC 7.4.2.8]
  ftsY (BTD91_06930): signal recognition particle-docking protein FtsY [K03110]
  secB (BTD91_05470): protein-export chaperone SecB [K03071]
  ffh (BTD91_09035): signal recognition particle protein [K03106; EC 3.6.5.4]

Compounds on the reference map, across all species:
Oxygen; Orthophosphate; Sulfate; Succinate semialdehyde; 4-Aminobutanoate; L-Noradrenaline; L-Adrenaline; L-Fucose; N-Butyryl-L-homoserine lactone; N-(3-Oxooctanoyl)homoserine lactone; N-Heptanoylhomoserine lactone; N-(3-Hydroxy-7-cis-tetradecenoyl)homoserine lactone; 2-Heptyl-3-hydroxy-quinolone; AI-2; 3',5'-Cyclic diGMP; CAI-1; N-Acyl-L-homoserine lactone; cis-11-Methyl-2-dodecenoic acid; 2-Heptyl-4(1H)-quinolone; N-(4-Coumaroyl)-L-homoserine lactone; (4S)-4-Hydroxy-5-phosphooxypentane-2,3-dione; N-(3-Hydroxybutanoyl)-L-homoserine lactone; N-Hexanoyl-L-homoserine lactone; N-(3-Oxohexanoyl)-L-homoserine lactone; N-Octanoyl-L-homoserine lactone; N-3-Hydroxyoctanoyl-L-homoserine lactone; N-3-Oxo-dodecanoyl-L-homoserine lactone; cis-2-Dodecenoic acid; AIP-1; CSP; CSP; Blp; SHP2; SHP3; cCF10; iCF10; cAD1; iAD1; ComX pheromone; PhrA pentapeptide; PhrC pentapeptide; PhrE pentapeptide; PhrF pentapeptide; PhrG pentapeptide; PhrH pentapeptide; PhrK pentapeptide; NprX peptide; PapR peptide; AIP-2; AIP-3; AIP-4; AgrD peptide; AgrD1 peptide; GBAP; R-THMF

Related pathways:
  Flagellar assembly
